Glycine biosynthesis in Sphingomonas guangdongensis

Class: Amino-acid biosynthesis. Proteins placed by automatic annotation (unreviewed entries).

Sub-pathway: glycine from L-serine
Step 1 of 1: glycine hydroxymethyltransferase (EC 2.1.2.1). Genes: glyA (SAMN06297144_1752, A0A285QXF0)
  (6R)-5,10-methylene-5,6,7,8-tetrahydrofolate + glycine + H2O = (6S)-5,6,7,8-tetrahydrofolate + L-serine [RHEA:15481]
